# Lipid metabolism > glycerolipid biosynthesis > phosphatidate > plastidial phosphatidate biosynthesis

Organism: Triticum dicoccoides
Source: MapMan bin assignment (PLAZA 5.0)

Lipid metabolism > glycerolipid biosynthesis > phosphatidate > plastidial phosphatidate biosynthesis > dihydroxyacetone phosphate reductase (SFD1) (2):
- TRIDC4AG002360
- TRIDC4BG049230

Lipid metabolism > glycerolipid biosynthesis > phosphatidate > plastidial phosphatidate biosynthesis > glycerol-3-phosphate acyltransferase (ATS1) (2):
- LOC119273328 (glycerol-3-phosphate acyltransferase, chloroplastic-like)
- LOC119337609 (glycerol-3-phosphate acyltransferase, chloroplastic-like)

Lipid metabolism > glycerolipid biosynthesis > phosphatidate > plastidial phosphatidate biosynthesis > lysophosphatidate acyltransferase (ATS2) (2):
- LOC119270667 (1-acyl-sn-glycerol-3-phosphate acyltransferase BAT2, chloroplastic-like)
- TRIDC1BG030920

Identifier: 5.2.1.1
Parent bin: Lipid metabolism > glycerolipid biosynthesis > phosphatidate
Child terms with annotated genes: Lipid metabolism > glycerolipid biosynthesis > phosphatidate > plastidial phosphatidate biosynthesis > dihydroxyacetone phosphate reductase (SFD1) (2); Lipid metabolism > glycerolipid biosynthesis > phosphatidate > plastidial phosphatidate biosynthesis > glycerol-3-phosphate acyltransferase (ATS1) (2); Lipid metabolism > glycerolipid biosynthesis > phosphatidate > plastidial phosphatidate biosynthesis > lysophosphatidate acyltransferase (ATS2) (2)
